Glutamine biosynthesis in Halalkalibacter krulwichiae AM31D

Genome GCF_002109385.1 (Bacilli); 3 of 6 orthologous groups present.

- GdhA, Glutamate dehydrogenase (COG0334; EC 1.4.1.2;EC 1.4.1.4): BkAM31D_RS06475 (WP_066154398.1, 459 aa), BkAM31D_RS08540 (WP_066151908.1, 425 aa), BkAM31D_RS09940 (WP_066151555.1, 420 aa), BkAM31D_RS11250 (WP_066149127.1, 459 aa), BkAM31D_RS15405 (WP_066159155.1, 364 aa), BkAM31D_RS22865 (WP_066155110.1, 422 aa)
- GlnA, Glutamine synthetase (COG0174; EC 6.3.1.2): BkAM31D_RS13030 (WP_066149971.1, 449 aa), BkAM31D_RS22850 (WP_066155104.1, 452 aa)
- GltD, NADPH-dependent glutamate synthase small chain (COG0493; EC 1.4.1.13): BkAM31D_RS10460 (WP_066151391.1, 495 aa)
Not found in this genome: GltB1 (COG0067), GltB2 (COG0069), GltB3 (COG0070)
